Pathway: Peroxisome - Podarcis raffonei (Aeolian wall lizard)
KEGG pathway praf04146
Organism: Podarcis raffonei (Aeolian wall lizard) (Eukaryotes > Animals > Reptiles > Squamata)
Genes are placed on KEGG's reference pathway by orthology. The organism may not use every step.
Class: Cellular Processes > Transport and catabolism

## Interactions and regulation (reference wiring, genes placed by orthology)
Key: -> activation, -| inhibition, => induced expression, =| repressed expression, --- binding, -+- dissociation, ..> indirect effect, -/- lost interaction, ... state change.
PEX1 is linked to PEX6 (relation type not given)
PEX6 is linked to PEX26 (relation type not given)
PEX7 is linked to PEX5/PEX5L (relation type not given)
PEX5/PEX5L is linked to PEX14 (relation type not given)
PEX13 is linked to PEX14 (relation type not given)

## Genes
IDH1 (128400654): isocitrate dehydrogenase [K00031; EC 1.1.1.42]
IDH2 (128402211): isocitrate dehydrogenase [K00031; EC 1.1.1.42]
XDH (128411045): xanthine dehydrogenase/oxidase [K00106; EC 1.17.1.4, 1.17.3.2]
ACOX1 (128407510): peroxisomal acyl-coenzyme A oxidase 1 isoform X1 [K00232; EC 1.3.3.6]
ACOX3 (128420647): peroxisomal acyl-coenzyme A oxidase 3 isoform X1 [K00232; EC 1.3.3.6]
DDO (128410434): D-aspartate oxidase [K00272; EC 1.4.3.1]
DAO (128399514): D-amino-acid oxidase [K00273; EC 1.4.3.3]
PIPOX (128403035): peroxisomal sarcosine oxidase [K00306; EC 1.5.3.1, 1.5.3.7]
PAOX (128413639): N1-acetylpolyamine oxidase [K00308; EC 1.5.3.13]
CRAT (128406914): carnitine O-acetyltransferase [K00624; EC 2.3.1.7]
128409018: carnitine O-acetyltransferase [K00624; EC 2.3.1.7]
GNPAT (128410783): glyceronephosphate O-acyltransferase [K00649; EC 2.3.1.42]
BAAT (128418018): bile acid-CoA:amino acid N-acyltransferase isoform X1 [K00659; EC 2.3.1.65, 3.1.2.27, 3.1.2.2]
AGPS (128424160): alkyldihydroxyacetonephosphate synthase [K00803; EC 2.5.1.26]
AGXT (128414443): alanine-glyoxylate transaminase / serine-glyoxylate transaminase / serine-pyruvate transaminase [K00830; EC 2.6.1.44, 2.6.1.45, 2.6.1.51]
MVK (128400793): mevalonate kinase [K00869; EC 2.7.1.36]
MLYCD (128419447): malonyl-CoA decarboxylase, mitochondrial [K01578; EC 4.1.1.9]
HMGCLL1 (128410209): 3-hydroxymethyl-3-methylglutaryl-CoA lyase, cytoplasmic [K01640; EC 4.1.3.4]
HMGCL (128418772): hydroxymethylglutaryl-CoA lyase, mitochondrial isoform X1 [K01640; EC 4.1.3.4]
AMACR (128423586): alpha-methylacyl-CoA racemase [K01796; EC 5.1.99.4]
ACSL4 (128406183): long-chain-fatty-acid--CoA ligase 4 isoform X1 [K01897; EC 6.2.1.3]
ACSL6 (128407860): long-chain-fatty-acid--CoA ligase 6 isoform X1 [K01897; EC 6.2.1.3]
ACSL5 (128414233): long-chain-fatty-acid--CoA ligase 5 [K01897; EC 6.2.1.3]
ACSL3 (128414570): fatty acid CoA ligase Acsl3 [K01897; EC 6.2.1.3]
ACSL1 (128420700): long-chain-fatty-acid--CoA ligase 1 [K01897; EC 6.2.1.3]
NUDT13 (128413980): NAD+ diphosphatase [K03426; EC 3.6.1.22]
NUDT12 (128423321): NAD+ diphosphatase [K03426; EC 3.6.1.22]
128413739: catalase [K03781; EC 1.11.1.6]
CAT (128413794): catalase [K03781; EC 1.11.1.6]
SOD2 (128410711): superoxide dismutase, Fe-Mn family [K04564; EC 1.15.1.1]
128412236: superoxide dismutase, Cu-Zn family [K04565; EC 1.15.1.1]
SOD1 (128412964): superoxide dismutase, Cu-Zn family [K04565; EC 1.15.1.1]
ABCD1 (128404735): ATP-binding cassette, subfamily D (ALD), member 1 [K05675; EC 7.6.2.4]
ABCD2 (128422294): ATP-binding cassette, subfamily D (ALD), member 2 [K05676; EC 7.6.2.4]
ABCD3 (128415463): ATP-binding cassette, subfamily D (ALD), member 3 [K05677; EC 7.6.2.4]
ABCD4 (128409197): ATP-binding cassette, subfamily D (ALD), member 4 [K05678; EC 7.6.2.8]
CROT (128423917): carnitine O-octanoyltransferase [K05940; EC 2.3.1.137]
ACAA1 (128423909): acetyl-CoA acyltransferase 1 [K07513; EC 2.3.1.16]
EHHADH (128414455): peroxisomal bifunctional enzyme [K07514; EC 4.2.1.17, 1.1.1.35, 5.3.3.8]
PECR (128420748): peroxisomal trans-2-enoyl-CoA reductase [K07753; EC 1.3.1.38]
EPHX2 (128411464): bifunctional epoxide hydrolase 2 isoform X1 [K08726; EC 3.3.2.10, 3.1.3.76]
128399450: long-chain fatty acid transport protein 2-like [K08746; EC 6.2.1.-, 6.2.1.3]
SCP2 (128415756): sterol carrier protein 2 [K08764; EC 2.3.1.176]
ACOX2 (128408517): 3alpha,7alpha,12alpha-trihydroxy-5beta-cholestanoyl-CoA 24-hydroxylase [K10214; EC 1.17.99.3]
128400624: dehydrogenase/reductase SDR family member 4 [K11147; EC 1.1.-.-]
PRDX5 (128403313): peroxiredoxin 5 [K11187; EC 1.11.1.24]
HAO2 (128404596): (S)-2-hydroxy-acid oxidase [K11517; EC 1.1.3.15]
HAO1 (128410051): (S)-2-hydroxy-acid oxidase [K11517; EC 1.1.3.15]
ACOT8 (128416723): acyl-CoA thioesterase 8 [K11992; EC 3.1.2.27]
HACL1 (128398463): 2-hydroxyacyl-CoA lyase [K12261; EC 4.1.2.63]
HSD17B4 (128423120): (3R)-3-hydroxyacyl-CoA dehydrogenase / 3a,7a,12a-trihydroxy-5b-cholest-24-enoyl-CoA hydratase / enoyl-CoA hydratase 2 [K12405; EC 1.1.1.-, 4.2.1.107, 4.2.1.119]
ECH1 (128420269): Delta3,5-Delta2,4-dienoyl-CoA isomerase [K12663; EC 5.3.3.21]
DECR2 (128401602): 2,4-dienoyl-CoA reductase [(3E)-enoyl-CoA-producing], peroxisomal [K13237; EC 1.3.1.124]
NOS2 (128402843): nitric-oxide synthase, inducible [K13241; EC 1.14.13.39]
PMVK (128404479): phosphomevalonate kinase [K13273; EC 2.7.4.2]
128406377: peroxiredoxin-1-like [K13279; EC 1.11.1.24]
PRDX1 (128415875): peroxiredoxin-1 [K13279; EC 1.11.1.24]
GSTK1 (128405167): glutathione S-transferase kappa 1 [K13299; EC 2.5.1.18]
PEX16 (128413267): peroxin-16 [K13335]
PEX3 (128410608): peroxin-3 [K13336]
PEX1 (128398385): peroxin-1 [K13338; EC 3.6.4.-]
PEX6 (128411256): peroxin-6 [K13339; EC 3.6.4.-]
PEX26 (128421902): peroxin-26 [K13340]
PEX7 (128410574): peroxin-7 [K13341]
PEX5 (128404590): peroxin-5 [K13342]
PEX5L (128414798): peroxin-5 [K13342]
PEX14 (128419788): peroxin-14 [K13343]
PEX13 (128411385): peroxin-13 [K13344]
PEX12 (128402654): peroxin-12 [K13345]
PEX10 (128419688): peroxin-10 [K13346; EC 2.3.2.27]
PXMP2 (128403365): peroxisomal membrane protein 2 [K13347]
MPV17L2 (128405777): protein Mpv17 [K13348]
128410250: protein Mpv17 [K13348]
MPV17 (128411540): protein Mpv17 [K13348]
128400501: Mpv17-like protein [K13349]
MPV17L (128401247): Mpv17-like protein [K13349]
PXMP4 (128416321): peroxisomal membrane protein 4 [K13350]
PEX11A (128401252): peroxin-11A [K13351]
PEX11B (128403415): peroxin-11B [K13352]
PEX11G (128405505): peroxin-11C [K13353]
SLC25A17 (128422812): solute carrier family 25 (peroxisomal adenine nucleotide transporter), member 17 [K13354]
NUDT19 (128419530): acyl-coenzyme A diphosphatase NUDT19, mitochondrial [K13355; EC 3.6.1.77]
FAR2 (128413493): alcohol-forming fatty acyl-CoA reductase [K13356; EC 1.2.1.84]
FAR1 (128414907): alcohol-forming fatty acyl-CoA reductase [K13356; EC 1.2.1.84]
NUDT7 (128419181): peroxisomal coenzyme A diphosphatase NUDT7 [K17879; EC 3.6.1.77]
